Synthesis and degradation of ketone bodies in Laccaria bicolor (strain S238N-H82 / ATCC MYA-4686)
Subsystem of Path2Models BMID000000141305, a genome-scale metabolic model of Laccaria bicolor (strain S238N-H82 / ATCC MYA-4686). It holds 4 reactions and 5 genes.
The model assigns no subsystems; reactions are grouped by the KEGG pathway of their KEGG reaction, so a group may be only a fragment of its pathway. Arrows are two-way because the pipeline did not curate directions.

1. succinyl-CoA:acetoacetate CoA-transferase (MNXR3946_i), EC 2.8.3.5
   acetoacetate + succinyl-CoA(5-) ⇌ acetoacetyl-CoA(4-) + succinate(2-)  (intracellular)
   Genes: LACBIDRAFT_324861

2. Acetyl-CoA:acetyl-CoA C-acetyltransferase (MNXR341_i), EC 2.3.1.16, 2.3.1.9
   CoA + acetoacetyl-CoA(4-) ⇌ 2 acetyl-CoA(4-)  (intracellular)
   Genes: THIK-5 [LACBIDRAFT_311721]

3. acetyl-CoA:acetoacetyl-CoA C-acetyltransferase (thioester-hydrolysing, carboxymethyl-forming) (MNXR2982_i), EC 2.3.3.10, 4.1.3.5
   H(+) + CoA + (3S)-3-hydroxy-3-methylglutaryl-CoA(5-) ⇌ acetoacetyl-CoA(4-) + H2O + acetyl-CoA(4-)  (intracellular)
   Genes: LACBIDRAFT_182480 or LACBIDRAFT_254737

4. (S)-3-hydroxy-3-methylglutaryl-CoA acetoacetate-lyase (acetyl-CoA-forming) (MNXR2984_i), EC 4.1.3.4
   acetoacetate + acetyl-CoA(4-) ⇌ (3S)-3-hydroxy-3-methylglutaryl-CoA(5-)  (intracellular)
   Genes: LACBIDRAFT_247997